One subsystem of AGORA2 Cutibacterium acnes PA 21 1 L1, a genome-scale metabolic model of Cutibacterium acnes PA 21 1 L1, version 2.01: 8 reactions and 7 genes.

1. acyl-carrier protein synthase, EC 2.7.8.7
   apoprotein + Coenzyme A → acyl carrier protein + proton + adenosine 3,5-bismonophosphate(4-)  (cytosol)
   Genes: Cutibacterium_acnes_PA_21_1_L1__.RAST.CDS.1920
   MetaNetX MNXR81542

2. 2 dehydropantoate 2 reductase, EC 1.1.1.169
   2-Dehydropantoate + proton + Nicotinamide adenine dinucleotide phosphate - reduced ⇌ Nicotinamide adenine dinucleotide phosphate + (R)-Pantoate  (cytosol)
   Genes: Cutibacterium_acnes_PA_21_1_L1__.RAST.CDS.1477 or Cutibacterium_acnes_PA_21_1_L1__.RAST.CDS.1064
   MetaNetX MNXR1788

3. Pantothenate Kinase, EC 2.7.1.33
   ATP + (R)-Pantothenate → D-4-Phosphopantothenate + ADP + proton  (cytosol)
   Genes: Cutibacterium_acnes_PA_21_1_L1__.RAST.CDS.1925
   Rhea 16376; KEGG R03018; MetaNetX MNXR103050

4. Phosphopantothenate-Cysteine Ligase, EC 6.3.2.-, 6.3.2.5
   D-4-Phosphopantothenate + ATP + L-cysteine → N-((R)-4-Phosphopantothenoyl)-L-cysteine + AMP + proton + Diphosphate  (cytosol)
   Genes: Cutibacterium_acnes_PA_21_1_L1__.RAST.CDS.1278
   Rhea 25159; KEGG R04230; MetaNetX MNXR103120

5. Phosphopantothenoylcysteine Decarboxylase, EC 4.1.1.36
   N-((R)-4-Phosphopantothenoyl)-L-cysteine + proton → Carbon dioxide + Pantetheine 4-phosphate  (cytosol)
   Genes: Cutibacterium_acnes_PA_21_1_L1__.RAST.CDS.1278 and Cutibacterium_acnes_PA_21_1_L1__.RAST.CDS.1278
   Rhea 16796; KEGG R03269; MetaNetX MNXR103098

6. Phosphopantetheine Adenylyltransferase (Ec 2.7.7.3)
   ATP + proton + Pantetheine 4-phosphate → Dephospho-CoA + Diphosphate  (cytosol)
   Genes: Cutibacterium_acnes_PA_21_1_L1__.RAST.CDS.1571
   MetaNetX MNXR4514

7. Dephospho Coenzyme A Kinase, EC 2.7.1.24
   ATP + Dephospho-CoA → ADP + Coenzyme A + proton  (cytosol)
   Genes: Cutibacterium_acnes_PA_21_1_L1__.RAST.CDS.845
   Rhea 18248; KEGG R00130; MetaNetX MNXR97762

8. (R)-4-Phosphopantothenate:L-Cysteine Ligase Ec:6.3.2.5
   D-4-Phosphopantothenate + CTP + L-cysteine → N-((R)-4-Phosphopantothenoyl)-L-cysteine + CMP + proton + Diphosphate  (cytosol)
   Genes: Cutibacterium_acnes_PA_21_1_L1__.RAST.CDS.1278
   MetaNetX MNXR4400

Subsystem: CoA synthesis